Pathway: Bacterial secretion system - Thermogladius calderae
KEGG pathway thg03070
Organism: Thermogladius calderae (Prokaryotes > Archaea > Thermoproteota > Thermogladius)
Genes are placed on KEGG's reference pathway by orthology. The organism may not use every step.
Class: Environmental Information Processing > Membrane transport

Gram-negative bacteria secrete a wide range of proteins whose functions include biogenesis of organelles, such as pilli and flagella, nutrient acquisition, virulence, and efflux of drugs and other toxins. Six distinct secretion systems have been shown to mediate protein export through the inner and outer membranes of Gram-negative bacteria. These pathways are highly conserved throughout the Gram-negative bacterial species. In Gram-positive bacteria, secreted proteins are commonly translocated across the single membrane by the Sec pathway or the two-arginine (Tat) pathway.

## Genes
TCELL_0349: preprotein translocase subunit SecY [K03076]
TCELL_0383: signal recognition particle-docking protein FtsY [K03110]
TCELL_0489: GTP-binding signal recognition particle SRP54, G-domain protein [K03106; EC 3.6.5.4]
